O-Antigen nucleotide sugar biosynthesis - Halomicronema hongdechloris
KEGG pathway hhg00541
Organism: Halomicronema hongdechloris (Prokaryotes > Bacteria > Cyanobacteriota > Halomicronema)
Genes are placed on KEGG's reference pathway by orthology. The organism may not use every step.
Only part of this genome's gene assignments is listed here.
Class: Metabolism > Glycan biosynthesis and metabolism

UDP-ManNAc3NAcA biosynthesis, UDP-GlcNAc => UDP-ManNAc3NAcA (module M01035, partly present):
Step 1: UDP-N-acetyl-alpha-D-glucosamine => UDP-N-acetyl-2-amino-2-deoxy-D-glucuronate. UDP-N-acetyl-alpha-D-glucosamine + 2 NAD+ + H2O <=> UDP-N-acetyl-2-amino-2-deoxy-D-glucuronate + 2 NADH + 2 H+ (R00421, EC 1.1.1.136). Catalysed by UDP-N-acetyl-D-glucosamine dehydrogenase: wbpA_1 (XM38_017770), wbpA_2 (XM38_038440).
Step 2: UDP-N-acetyl-2-amino-2-deoxy-D-glucuronate => UDP-2-acetamido-2-deoxy-alpha-D-ribo-hex-3-uluronate. Reaction R10140.
Step 3: UDP-2-acetamido-2-deoxy-alpha-D-ribo-hex-3-uluronate => UDP-2-acetamido-3-amino-2,3-dideoxy-alpha-D-glucuronate. Reaction R10141.
Step 4: UDP-2-acetamido-3-amino-2,3-dideoxy-alpha-D-glucuronate => UDP-2,3-diacetamido-2,3-dideoxy-alpha-D-glucuronate. Acetyl-CoA + UDP-2-acetamido-3-amino-2,3-dideoxy-alpha-D-glucuronate <=> CoA + UDP-2,3-diacetamido-2,3-dideoxy-alpha-D-glucuronate (R10100, EC 2.3.1.201). Catalysed by UDP-2-acetamido-3-amino-2,3-dideoxy-glucuronate N-acetyltransferase: glmU_2 (XM38_017740).
Step 5: UDP-2,3-diacetamido-2,3-dideoxy-alpha-D-glucuronate <=> UDP-2,3-diacetamido-2,3-dideoxy-alpha-D-mannuronate (R09600, EC 5.1.3.23). Catalysed by UDP-GlcNAc3NAcA epimerase: wbpI (XM38_017570).

GDP-D-Rha4N biosynthesis, Fru-6P => GDP-D-Rha4N (module M01006, partly present):
Step 1: D-Fructose 6-phosphate => D-Mannose 6-phosphate. D-Mannose 6-phosphate <=> D-Fructose 6-phosphate (R00772, EC 5.3.1.8). Catalysed by mannose-6-phosphate isomerase: xanB (XM38_009110).
Step 2: D-Mannose 6-phosphate => D-Mannose 1-phosphate. Reaction R01818.
Step 3: D-Mannose 1-phosphate <=> GDP-mannose. GTP + D-Mannose 1-phosphate <=> Diphosphate + GDP-mannose (R00885, EC 2.7.7.13). Catalysed by mannose-1-phosphate guanylyltransferase: rfbM (XM38_039600).
Step 4: GDP-mannose => GDP-4-dehydro-6-deoxy-D-mannose. GDP-mannose <=> GDP-4-dehydro-6-deoxy-D-mannose + H2O (R00888, EC 4.2.1.47). Catalysed by GDPmannose 4,6-dehydratase: XM38_019250.
Step 5: GDP-4-dehydro-6-deoxy-D-mannose => GDP-4-amino-4,6-dideoxy-alpha-D-mannose. GDP-4-amino-4,6-dideoxy-alpha-D-mannose + 2-Oxoglutarate <=> GDP-4-dehydro-6-deoxy-D-mannose + L-Glutamate (R10460, EC 2.6.1.102). Catalysed by perosamine synthetase: XM38_017650.

Further reactions:
* UDP-glucose => UDP-glucuronate. UDP-glucose + H2O + 2 NAD+ <=> UDP-glucuronate + 2 NADH + 2 H+ (R00286, EC 1.1.1.22). Catalysed by UDPglucose 6-dehydrogenase: tuaD (XM38_000560).
* D-Glucose 1-phosphate <=> CDP-glucose. CTP + D-Glucose 1-phosphate <=> Diphosphate + CDP-glucose (R00956, EC 2.7.7.33). Catalysed by glucose-1-phosphate cytidylyltransferase: XM38_030620.
* CDP-3,6-dideoxy-D-glucose <=> CDP-3,6-dideoxy-D-mannose (R04266, EC 5.1.3.10). Catalysed by CDP-paratose 2-epimerase: XM38_013790.
* 3-Deoxy-D-manno-octulosonate => CMP-3-deoxy-D-manno-octulosonate. CTP + 3-Deoxy-D-manno-octulosonate <=> Diphosphate + CMP-3-deoxy-D-manno-octulosonate (R03351, EC 2.7.7.38). Catalysed by 3-deoxy-manno-octulosonate cytidylyltransferase (CMP-KDO synthetase): kdsB (XM38_013730).
* dTDP-4-oxo-6-deoxy-D-glucose <=> dTDP-4-dehydro-beta-L-rhamnose (R06514, EC 5.1.3.13). Catalysed by dTDP-4-dehydrorhamnose 3,5-epimerase: rfbC (XM38_030600).
* N-Acetyl-alpha-D-glucosamine 1-phosphate => UDP-N-acetyl-alpha-D-glucosamine. UTP + N-Acetyl-alpha-D-glucosamine 1-phosphate <=> Diphosphate + UDP-N-acetyl-alpha-D-glucosamine (R00416, EC 2.7.7.23). Catalysed by bifunctional UDP-N-acetylglucosamine pyrophosphorylase / glucosamine-1-phosphate N-acetyltransferase: glmU_3 (XM38_030760).
